L-methionine biosynthesis via salvage pathway in Mogibacterium kristiansenii

Class: Amino-acid biosynthesis. Proteins placed by automatic annotation (unreviewed entries).

Sub-pathway: L-methionine from S-methyl-5-thio-alpha-D-ribose 1-phosphate
Step 1 of 6: S-methyl-5-thioribose-1-phosphate isomerase (EC 5.3.1.23). Genes: mtnA (FYJ65_01550, A0A6N7XGK7)
  5-(methylsulfanyl)-alpha-D-ribose 1-phosphate = 5-(methylsulfanyl)-D-ribulose 1-phosphate [RHEA:19989]

Not placed at a step:
Other members. Genes: FYJ65_02645 (A0A6N7X3M3)
